Protoheme biosynthesis in Acidiplasma aeolicum

Class: Porphyrin-containing compound metabolism. Proteins placed by automatic annotation (unreviewed entries).

Other members. Genes: AOG54_09180 (A0A0Q0RYF9)
